Organism: Desulfotignum phosphitoxidans DSM 13687. Proteins placed by automatic annotation (unreviewed entries).

Sub-pathway: chorismate from D-erythrose 4-phosphate and phosphoenolpyruvate
Step 1 of 7: 3-deoxy-7-phosphoheptulonate synthase (EC 2.5.1.54). Genes: aroF (Dpo_4c02090, S0FX79)
  D-erythrose 4-phosphate + phosphoenolpyruvate + H2O = 7-phospho-2-dehydro-3-deoxy-D-arabino-heptonate + phosphate [RHEA:14717]
Step 3 of 7: 3-dehydroquinate dehydratase (EC 4.2.1.10). Genes: aroQ (Dpo_3c02890, S0FZR0)
  3-dehydroquinate = 3-dehydroshikimate + H2O [RHEA:21096]
Step 4 of 7: shikimate dehydrogenase (NADP(+)) (EC 1.1.1.25). Genes: aroE (Dpo_5c03230, S0G5E3)
  shikimate + NADP(+) = 3-dehydroshikimate + NADPH + H(+) [RHEA:17737]
Step 5 of 7: shikimate kinase (EC 2.7.1.71). Genes: aroK (Dpo_5c03250, S0FWF4), aroK (Dpo_8c00290, S0G2H7)
  shikimate + ATP = 3-phosphoshikimate + ADP + H(+) [RHEA:13121]
Step 6 of 7: 3-phosphoshikimate 1-carboxyvinyltransferase (EC 2.5.1.19). Genes: aroA (Dpo_5c03240, S0G4R3)
  3-phosphoshikimate + phosphoenolpyruvate = 5-O-(1-carboxyvinyl)-3-phosphoshikimate + phosphate [RHEA:21256]
Step 7 of 7: chorismate synthase (EC 4.2.3.5). Genes: aroC (Dpo_5c03260, S0G1P3)
  5-O-(1-carboxyvinyl)-3-phosphoshikimate = chorismate + phosphate [RHEA:21020]

Pathway: chorismate biosynthesis (metabolic intermediate biosynthesis) in Desulfotignum phosphitoxidans DSM 13687.
